Pathway: Ubiquinone and other terpenoid-quinone biosynthesis - Pseudoduganella chitinolytica
KEGG pathway tct00130
Organism: Pseudoduganella chitinolytica (Prokaryotes > Bacteria > Betaproteobacteria > Pseudoduganella)
The steps and any description are KEGG's general ones. This genome's genes are matched to them by orthology.
Class: Metabolism > Metabolism of cofactors and vitamins

Ubiquinone (UQ), also called coenzyme Q, and plastoquinone (PQ) are electron carriers in oxidative phosphorylation and photosynthesis, respectively. The quinoid nucleus of ubiquinone is derived from the shikimate pathway; 4-hydroxybenzoate is directly formed from chorismate in bacteria, while it can be formed from either chorismate or tyrosine in yeast. The following biosynthesis of terpenoid moiety involves reactions of prenylation, decarboxylation, and three hydroxylations alternating with three methylations. The order of these reactions are somewhat different between bacteria and yeast. Phylloquinone (vitamin K1), menaquinone (vitamin K2), and tocopherol (vitamin E) are fat-soluble vitamins. Phylloquinone is a compound present in all photosynthetic plants serving as a cofactor for photosystem I-mediated electron transport. Menaquinone is an obligatory component of the electron-transfer pathway in bacteria.

Ubiquinone biosynthesis, prokaryotes, chorismate (+ polyprenyl-PP) => ubiquinol (module M00117, complete in this genome):
1. Chorismate <=> 4-Hydroxybenzoate. 4-Hydroxybenzoate + Pyruvate <=> Chorismate (R01302, EC 4.1.3.40). Catalysed by chorismate lyase: PX653_17245.
2. 4-Hydroxybenzoate + all-trans-Polyprenyl diphosphate => 4-Hydroxy-3-polyprenylbenzoate. all-trans-Polyprenyl diphosphate + 4-Hydroxybenzoate <=> 4-Hydroxy-3-polyprenylbenzoate + Diphosphate (R05000, EC 2.5.1.39). Catalysed by 4-hydroxybenzoate polyprenyltransferase: ubiA (PX653_16155).
3. 4-Hydroxy-3-polyprenylbenzoate => 2-Polyprenylphenol. 2-Polyprenylphenol + CO2 <=> 4-Hydroxy-3-polyprenylbenzoate (R04985, EC 4.1.1.98). Catalysed by 4-hydroxy-3-polyprenylbenzoate decarboxylase: ubiD (PX653_12275); flavin prenyltransferase: PX653_22230.
4. 2-Polyprenylphenol => 2-Polyprenyl-6-hydroxyphenol. 2-Polyprenylphenol + NADPH + H+ + Oxygen <=> 2-Polyprenyl-6-hydroxyphenol + NADP+ + H2O (R08768, EC 1.14.13.240). Catalysed by 2-polyprenylphenol 6-hydroxylase: PX653_25520.
5. 2-Polyprenyl-6-hydroxyphenol => 2-Polyprenyl-6-methoxyphenol. 2-Polyprenyl-6-hydroxyphenol + S-Adenosyl-L-methionine <=> 2-Polyprenyl-6-methoxyphenol + S-Adenosyl-L-homocysteine (R08769, EC 2.1.1.222). Catalysed by 2-polyprenyl-6-hydroxyphenyl methylase / 3-demethylubiquinone-9 3-methyltransferase: ubiG (PX653_13770).
6. 2-Polyprenyl-6-methoxyphenol => 2-Methoxy-6-all-trans-polyprenyl-1,4-benzoquinol. 2-Polyprenyl-6-methoxyphenol + Oxygen <=> 2-Methoxy-6-all-trans-polyprenyl-1,4-benzoquinol + H2O (R12658, EC 1.14.13.-). Catalysed by 2-octaprenyl-6-methoxyphenol hydroxylase: PX653_19580.
7. 2-Methoxy-6-all-trans-polyprenyl-1,4-benzoquinol => 5-Methoxy-2-methyl-3-(all-trans-polyprenyl)benzene-1,4-diol. S-Adenosyl-L-methionine + 2-Methoxy-6-all-trans-polyprenyl-1,4-benzoquinol <=> S-Adenosyl-L-homocysteine + 5-Methoxy-2-methyl-3-(all-trans-polyprenyl)benzene-1,4-diol (R09737, EC 2.1.1.201). Catalysed by demethylmenaquinone methyltransferase / 2-methoxy-6-polyprenyl-1,4-benzoquinol methylase: ubiE (PX653_24835).
8. 5-Methoxy-2-methyl-3-(all-trans-polyprenyl)benzene-1,4-diol => 3-Demethylubiquinol. 5-Methoxy-2-methyl-3-(all-trans-polyprenyl)benzene-1,4-diol + Reduced acceptor + Oxygen <=> 3-Demethylubiquinol + Acceptor + H2O (R12067, EC 1.14.99.60). Catalysed by 3-demethoxyubiquinol 3-hydroxylase: coq7 (PX653_16580).
9. 3-Demethylubiquinol => Ubiquinol. S-Adenosyl-L-methionine + 3-Demethylubiquinol <=> S-Adenosyl-L-homocysteine + Ubiquinol (R12657, EC 2.1.1.64). Catalysed by 2-polyprenyl-6-hydroxyphenyl methylase / 3-demethylubiquinone-9 3-methyltransferase: ubiG.

Further reactions:
* Chorismate <=> Isochorismate (R01717, EC 5.4.4.2). Catalysed by isochorismate synthase: PX653_09465.
* Demethylmenaquinol => Menaquinol. Demethylmenaquinol + S-Adenosyl-L-methionine <=> Menaquinol + S-Adenosyl-L-homocysteine (R09736, EC 2.1.1.163). Catalysed by demethylmenaquinone methyltransferase / 2-methoxy-6-polyprenyl-1,4-benzoquinol methylase: ubiE.
* Phylloquinone => Phylloquinol. Phylloquinone + NADH + H+ <=> Phylloquinol + NAD+ (R03816, EC 1.6.5.2). Catalysed by NAD(P)H dehydrogenase (quinone): wrbA (PX653_07935).
* Links 2-Polyprenyl-3-methyl-6-methoxy-1,4-benzoquinone and 2-Polyprenyl-3-methyl-5-hydroxy-6-methoxy-1,4-benzoquinone. 2-Polyprenyl-3-methyl-6-methoxy-1,4-benzoquinone + Reduced acceptor + Oxygen <=> 2-Polyprenyl-3-methyl-5-hydroxy-6-methoxy-1,4-benzoquinone + Acceptor + H2O (R08775, EC 1.14.13.-). Catalysed by 3-demethoxyubiquinol 3-hydroxylase: coq7.
* Menaquinone => Menaquinol. Menaquinone + H+ + NADH <=> Menaquinol + NAD+ (R02964, EC 1.6.5.2). Catalysed by NAD(P)H dehydrogenase (quinone): wrbA.
* 3-(4-Hydroxyphenyl)pyruvate => Homogentisate. 3-(4-Hydroxyphenyl)pyruvate + Oxygen <=> Homogentisate + CO2 (R02521, EC 1.13.11.27). Catalysed by 4-hydroxyphenylpyruvate dioxygenase: hppD (PX653_23770).
* 2-Polyprenyl-6-methoxyphenol + Oxygen <=> 2-Polyprenyl-6-methoxy-1,4-benzoquinone + H2O (R08773, EC 1.14.13.-). Catalysed by 2-octaprenyl-6-methoxyphenol hydroxylase: PX653_19580.
* 2-Polyprenyl-6-methoxy-1,4-benzoquinone + S-Adenosyl-L-methionine <=> 2-Polyprenyl-3-methyl-6-methoxy-1,4-benzoquinone + S-Adenosyl-L-homocysteine (R08774). Catalysed by demethylmenaquinone methyltransferase / 2-methoxy-6-polyprenyl-1,4-benzoquinol methylase: ubiE.

Modules complete in this genome:
* Ubiquinone biosynthesis, prokaryotes, chorismate (+ polyprenyl-PP) => ubiquinol (M00117)
